Organism: Homo sapiens

Components:
1. PEX14 (Peroxisomal membrane protein PEX14, UniProt O75381)
2. IKZF1 (DNA-binding protein Ikaros, UniProt Q13422)
3. ELF2 (ETS-related transcription factor Elf-2, UniProt Q15723)
4. MIB2 (E3 ubiquitin-protein ligase MIB2, UniProt Q96AX9)
5. ZNF518B (Zinc finger protein 518B, UniProt Q9C0D4)
6. IKZF4 (Zinc finger protein Eos, UniProt Q9H2S9)
7. IKZF5 (Zinc finger protein Pegasus, UniProt Q9H5V7)
8. CHD8 (ATP-dependent chromatin remodeler CHD8, UniProt Q9HCK8)
9. IKZF2 (Zinc finger protein Helios, UniProt Q9UKS7)
10. IKZF3 (Zinc finger protein Aiolos, UniProt Q9UKT9)

hu.MAP: huMAP3_08472.1
Evidence: machine learning method evidence used in automatic assertion (ECO:0008004)

Complex: Predicted complex CHD8-ELF2-IKZF1-IKZF2 and others
Complex Portal accession: CPX-10813